Organism: Medicago truncatula
Source: PlantRegMap
Method: promoter motif matches that lie in conserved elements or pass the FunTFBS conservation filter

Targets with a functional binding site (FunTFBS) (23):
Medtr1g023660, Medtr1g035230, Medtr1g086400, Medtr1g110120, Medtr2g013650, Medtr2g028440, Medtr2g081930, Medtr3g033050, Medtr3g084830, Medtr3g097180, Medtr3g104370, Medtr4g026080, Medtr4g037505, Medtr4g053620, Medtr4g055440, Medtr4g069850, Medtr4g097510, Medtr4g112790, Medtr5g023200, Medtr5g023210, Medtr6g462630, Medtr7g083410, Medtr7g113880

Targets with a motif in a conserved element (48):
Medtr0082s0150, Medtr0140s0070, Medtr1g009600, Medtr1g015700, Medtr1g044130, Medtr1g044785, Medtr1g062110, Medtr1g069305, Medtr1g077140, Medtr1g080020, Medtr1g088895, Medtr1g111900, Medtr2g027870, Medtr2g086277, Medtr2g086300, Medtr2g088107, Medtr2g088860, Medtr2g101987, Medtr2g435640, Medtr2g437390, Medtr3g085890, Medtr3g088855, Medtr3g095130, Medtr3g095560, Medtr3g097480,
Medtr3g107393, Medtr3g117720, Medtr4g011190, Medtr4g057500, Medtr4g074180, Medtr4g114710, Medtr5g009080, Medtr5g027090, Medtr5g059200, Medtr5g078040, Medtr6g007717, Medtr6g015495, Medtr6g023180, Medtr6g042210, Medtr7g052370, Medtr7g076030, Medtr7g083810, Medtr7g091510, Medtr8g015910, Medtr8g015960, Medtr8g059760, Medtr8g059770, Medtr8g087820

Regulon: Medtr5g029470 targets
